Sulfur relay system - Rubrobacter marinus
KEGG pathway rmar04122
Organism: Rubrobacter marinus (Prokaryotes > Bacteria > Actinomycetota > Rubrobacter)
Derived from the reference map by orthology, which does not show that the pathway is active here.
Class: Genetic Information Processing > Folding, sorting and degradation

[Interactions and regulation (reference wiring, genes placed by orthology)]
  GBA65_11115 [iscS]/GBA65_20465 [iscS] activates GBA65_05290 [TST].
  moaD/GBA65_15705 [moaD] binds moeB.
  moaD/GBA65_15705 [moaD] activates GBA65_18670 [MOCS2B].
  GBA65_11115 [iscS]/GBA65_20465 [iscS] activates moeB.

[Genes]
  GBA65_11115: aminotransferase class V-fold PLP-dependent enzyme [K04487; EC 2.8.1.7]
  GBA65_20465: aminotransferase class V-fold PLP-dependent enzyme [K04487; EC 2.8.1.7]
  GBA65_05290: sulfurtransferase [K01011; EC 2.8.1.1, 2.8.1.2]
  mnmA (GBA65_11110): tRNA 2-thiouridine(34) synthase MnmA [K00566; EC 2.8.1.13]
  GBA65_18670: molybdenum cofactor biosynthesis protein MoaE [K03635; EC 2.8.1.12]
  moaA (GBA65_13435): GTP 3',8-cyclase MoaA [K03639; EC 4.1.99.22]
  GBA65_15705: molybdopterin synthase sulfur carrier subunit [K03636]
  moaD (GBA65_18665): molybdopterin converting factor subunit 1 [K03636]
  moeB (GBA65_15710): molybdopterin-synthase adenylyltransferase MoeB [K21147; EC 2.7.7.80, 2.7.7.-, 2.8.1.11, 2.8.1.-]
  moaC (GBA65_06760): cyclic pyranopterin monophosphate synthase MoaC [K03637; EC 4.6.1.17]
  GBA65_12510: molybdenum cofactor biosynthesis protein [K03638; EC 2.7.7.75]
